# Basal transcription factors - Babylonia areolata (ivory shell)
KEGG pathway barl03022
Organism: Babylonia areolata (ivory shell) (Eukaryotes > Animals > other Protostomes > Mollusks)
Derived from the reference map by orthology, which does not show that the pathway is active here.
Only part of this genome's gene assignments is listed here.
Class: Genetic Information Processing > Transcription

## Genes
143281869: cyclin-dependent kinase 7 [K02202; EC 2.7.11.22, 2.7.11.23]
143278155: transcription initiation factor TFIIA small subunit [K03123]
143290025: transcription initiation factor TFIIB [K03124]
143283977: transcription initiation factor TFIID subunit 1 [K03125; EC 2.3.1.48, 2.7.11.1]
143297919: transcription initiation factor TFIID subunit 12 [K03126]
143282687: transcription initiation factor TFIID subunit 13 [K03127]
143294706: transcription initiation factor TFIID subunit 2 [K03128]
143285385: transcription initiation factor TFIID subunit 4 [K03129]
143285096: transcription initiation factor TFIID subunit 5-like [K03130]
143301619: transcription initiation factor TFIID subunit 11 [K03135]
143283328: transcription initiation factor TFIIE subunit alpha [K03136]
143275392: transcription initiation factor TFIIE subunit beta [K03137]
143275277: transcription initiation factor TFIIF subunit beta [K03139; EC 5.6.2.-]
143300986: transcription initiation factor TFIIH subunit 1 [K03141]
143302060: transcription initiation factor TFIIH subunit 2 [K03142]
143289755: transcription initiation factor TFIIH subunit 4 [K03144]
143288115: cyclin H [K06634]
143281752: CDK-activating kinase assembly factor MAT1 [K10842]
143279438: DNA excision repair protein ERCC-3 [K10843; EC 5.6.2.4]
143295913: DNA excision repair protein ERCC-2 [K10844; EC 5.6.2.3]
143281235: transcription initiation factor TFIID subunit 8 [K14649]
143288393: transcription initiation factor TFIID subunit 15 [K14651]
